Organism: Thiomicrorhabdus indica 13-15A, genome GCF_004293625.1 (Gammaproteobacteria); 6 of 37 orthologous groups of one pathway present.

- FlgN, Flagellar biosynthesis/type III secretory pathway chaperone FlgN (COG3418): D9T12_RS08765 (WP_130537822.1, 156 aa)
- MltE, Lytic murein transglycosylase or regulatory protein (may contain LysM/invasin domain), includes type III secretion system proteins IagB/IpgF/YsaH (COG0741): D9T12_RS07040 (WP_130537508.1, 637 aa), D9T12_RS07045 (WP_130537509.1, 660 aa), D9T12_RS08660 (WP_130537804.1, 475 aa)
- SctL, Flagellar biosynthesis/Type III secretion system stator protein FliH/YscL/OrgB/HrpE, SctL family (COG1317): D9T12_RS08540 (WP_165395078.1, 297 aa)
- SctN, Flagellar biosynthesis/Type III secretion system ATPase FliI/YscN/InvC/EscN, SctN family (COG1157): D9T12_RS08535 (WP_130537779.1, 447 aa)
- SctQ, Flagellar biosynthesis/Type III secretion system protein FliN/YscQ/SpaO/HrcQ, SctQ family (COG1886): D9T12_RS08495 (WP_130537771.1, 151 aa)
- YlqH, Type III secretion system substrate exporter, FlhB-like (COG2257): D9T12_RS08425 (WP_240693155.1, 114 aa)
Not found in this genome: LcrH (COG6021), LcrQ (COG6030), SctA (COG6009), SctB (COG6010), SctD (COG6011), SctE (COG5613), SctF (COG6012), SctG (COG3126), SctI (COG6013), SctJ (COG4669), SctK (COG6014), SctO (COG6015), SctP (COG6016), SctR (COG4790), SctS (COG4794), SctT (COG4791), SctU (COG4792), SctV (COG4789), SctW (COG6017), SycN (COG6023), TyeA (COG6024), YopE (COG6025), YopH (COG5599), YopM (COG4886), YopP (COG6026), YopR (COG6028), YopT (COG6029), YscB (COG6020), YscE (COG6019), YscG (COG6018), YscX (COG6022)

Pathway or system: Type III secretion system.
